# Cell wall organisation > hemicellulose > xylan > biosynthesis > glucuronosyltransferase activities > glucuronoxylan glucuronosyltransferase (IRX7)

Organism: Selaginella moellendorffii
Source: MapMan bin assignment (PLAZA 5.0)

Genes assigned to this bin (2):
- SMO100G0001
- SMO141G0263

Identifier: 21.2.2.1.2.2
Parent bin: Cell wall organisation > hemicellulose > xylan > biosynthesis > glucuronosyltransferase activities
